ABC transporters - Blastococcus sp. PRF04-17
KEGG pathway blap02010
Organism: Blastococcus sp. PRF04-17 (Prokaryotes > Bacteria > Actinomycetota > Blastococcus)
Derived from the reference map by orthology, which does not show that the pathway is active here.
Class: Environmental Information Processing > Membrane transport

Interactions and regulation (reference wiring, genes placed by orthology)
  Orthophosphate is linked to the complex of pstB + pstA + pstC/MVA48_18305 [pstC] + pstS/MVA48_18295 [pstS] (relation type not given).
  Lipopolysaccharide is linked to MVA48_20040 [wzt] (relation type not given).
  Alkanesulfonate is linked to MVA48_07565 [ssuB] (relation type not given).
  Fe3+ is linked to the complex of MVA48_00770 [afuC] + MVA48_00765 [afuB] + MVA48_00760 [afuA] (relation type not given).
  Molybdate is linked to the complex of MVA48_16965 [modC] + MVA48_16960 [modB] + modA (relation type not given).
  L-Glutamate is linked to the complex of MVA48_22310 [gluA] + MVA48_22290 [gluD] + MVA48_22300 [gluC] + MVA48_22305 [gluB] (relation type not given).
  Maltose/Maltodextrin is linked to ugpC (relation type not given).
  Betaine/Choline/L-Proline is linked to the complex of MVA48_12850 [opuA] + MVA48_12835 [opuBD]/MVA48_12840 [opuBD] (relation type not given).
  Galactose oligosaccharide/Cyclomaltodextrin/Maltodextrin is linked to ugpC (relation type not given).
  L-Valine/L-Leucine/L-Isoleucine is linked to the complex of MVA48_14160 [livF]/MVA48_23120 [livF] + MVA48_14155 [livG] + MVA48_05615 [livM]/MVA48_14170 [livM] + MVA48_05610 [livH]/MVA48_07500 [livH]/MVA48_14165 [livH] + MVA48_14175 [livK] (relation type not given).
  Melibiose/Raffinose/Isomaltotriose is linked to the complex of ugpC + MVA48_04205 [msmG] + MVA48_04200 [msmF] + MVA48_04195 [msmE] (relation type not given).
  Mannitol/D-Sorbitol is linked to ugpC (relation type not given).
  Sucrose/Maltose/alpha,alpha-Trehalose is linked to the complex of ugpC + MVA48_05925 [aglG] + MVA48_05930 [aglF] (relation type not given).
  Oligopeptide is linked to the complex of MVA48_11085 [oppF]/MVA48_11105 [oppF]/MVA48_14940 [oppF] + MVA48_11110 [oppD] + MVA48_11115 [oppC] + MVA48_11120 [oppB] + MVA48_11125 [oppA]/MVA48_12925 [oppA] (relation type not given).
  Glutathione is linked to the complex of MVA48_11095 [gsiD] + MVA48_11100 [gsiC] + MVA48_11080 [gsiB] (relation type not given).
  Cellobiose is linked to ugpC (relation type not given).
  alpha-1,5-L-Arabinobiose/alpha-1,5-L-Arabinotriose/alpha-1,5-L-Arabinotetraose is linked to ugpC (relation type not given).
  Chitobiose is linked to ugpC (relation type not given).
  Phospholipid is linked to the complex of MVA48_19000 [mlaE]/MVA48_19005 [mlaE] + MVA48_19010 [mlaD] group (MVA48_19010 [mlaD], MVA48_19020 [mlaD], MVA48_19025 [mlaD], MVA48_19030 [mlaD], MVA48_19035 [mlaD], MVA48_19040 [mlaD]) (relation type not given).
  Coelichelin/Fe-enterobactin is linked to the complex of MVA48_17255 [desE]/MVA48_09740 [fagD]/MVA48_17080 [fagD] + MVA48_17275 [fepD] + MVA48_17260 [fepC] + MVA48_17265 [fepG] (relation type not given).
  D-Glucose/D-Mannose is linked to ugpC (relation type not given).
  Adenosine/Inosine/Uridine is linked to the complex of MVA48_08465 [bmpA]/MVA48_19635 [bmpA]/MVA48_22735 [bmpA] + MVA48_08450 [nupC]/MVA48_19650 [nupC]/MVA48_22750 [nupC] + MVA48_08460 [nupA]/MVA48_19640 [nupA]/MVA48_22740 [nupA] + MVA48_08455 [nupB]/MVA48_19645 [nupB]/MVA48_22745 [nupB] (relation type not given).
  Zinc cation is linked to the complex of MVA48_08195 [znuC] + MVA48_08200 [znuB] + MVA48_08190 [znuA]/MVA48_09125 [znuA] (relation type not given).
  AI-2/D-Ribose/D-Xylose is linked to the complex of MVA48_02310 [rbsA]/MVA48_14030 [rbsA]/MVA48_22805 [rbsA] + MVA48_02315 [rbsC]/MVA48_05755 [rbsC]/MVA48_22810 [rbsC] + MVA48_22815 [rbsB] (relation type not given).
  Cobalt ion is linked to the complex of cbiQ + MVA48_09075 [cbiM]/MVA48_21715 [cbiM] + MVA48_09090 [cbiO]/MVA48_21700 [cbiO] (relation type not given).
  Nickel is linked to the complex of cbiQ + MVA48_09075 [cbiM]/MVA48_21715 [cbiM] + MVA48_09090 [cbiO]/MVA48_21700 [cbiO] (relation type not given).
  Biotin is linked to the complex of MVA48_08730 [bioM] + MVA48_08725 [bioY] (relation type not given).
  Biotin is linked to the complex of MVA48_15870 [ecfT] + MVA48_08725 [bioY] (relation type not given).

Genes
  MVA48_07565: ABC transporter ATP-binding protein [K15555; EC 7.6.2.14]
  modA (MVA48_16955): molybdate ABC transporter substrate-binding protein [K02020]
  MVA48_16960: ABC transporter permease [K02018]
  MVA48_16965: ATP-binding cassette domain-containing protein [K02017; EC 7.3.2.5]
  MVA48_00760: iron ABC transporter substrate-binding protein [K02012]
  MVA48_00765: iron ABC transporter permease [K02011]
  MVA48_00770: ABC transporter ATP-binding protein [K02010; EC 7.2.2.7]
  MVA48_12835: ABC transporter permease subunit [K05846]
  MVA48_12840: ABC transporter permease subunit [K05846]
  MVA48_12850: hypothetical protein [K05847; EC 7.6.2.9]
  ugpC (MVA48_05940): sn-glycerol-3-phosphate ABC transporter ATP-binding protein UgpC [K10112; EC 7.5.2.-]
  ugpC (MVA48_14260): sn-glycerol-3-phosphate ABC transporter ATP-binding protein UgpC [K10112; EC 7.5.2.-]
  MVA48_04195: extracellular solute-binding protein [K10117]
  MVA48_04200: sugar ABC transporter permease [K10118]
  MVA48_04205: carbohydrate ABC transporter permease [K10119]
  MVA48_05930: sugar ABC transporter permease [K10233]
  MVA48_05925: carbohydrate ABC transporter permease [K10234]
  MVA48_15295: sugar-binding protein [K10546]
  MVA48_15285: sugar ABC transporter permease [K10547]
  MVA48_15290: ATP-binding cassette domain-containing protein [K10548; EC 7.5.2.-]
  MVA48_19010: MCE family protein [K02067]
  MVA48_19020: MCE family protein [K02067]
  MVA48_19025: MCE family protein [K02067]
  MVA48_19030: MCE family protein [K02067]
  MVA48_19035: MCE family protein [K02067]
  MVA48_19040: MCE family protein [K02067]
  MVA48_19000: ABC transporter permease [K02066]
  MVA48_19005: ABC transporter permease [K02066]
  MVA48_08465: BMP family ABC transporter substrate-binding protein [K07335]
  MVA48_19635: BMP family ABC transporter substrate-binding protein [K07335]
  MVA48_22735: BMP family protein [K07335]
  MVA48_08455: ABC transporter permease [K23535]
  MVA48_19645: ABC transporter permease [K23535]
  MVA48_22745: ABC transporter permease [K23535]
  MVA48_08450: ABC transporter permease [K23536]
  MVA48_19650: ABC transporter permease [K23536]
  MVA48_22750: ABC transporter permease [K23536]
  MVA48_08460: ABC transporter ATP-binding protein [K23537]
  MVA48_19640: ABC transporter ATP-binding protein [K23537]
  MVA48_22740: ABC transporter ATP-binding protein [K23537]
  MVA48_22815: substrate-binding domain-containing protein [K10439]
  MVA48_02315: ABC transporter permease [K10440]
  MVA48_05755: ABC transporter permease [K10440]
  MVA48_22810: ABC transporter permease [K10440]
  MVA48_02310: sugar ABC transporter ATP-binding protein [K10441; EC 7.5.2.7]
  MVA48_14030: ATP-binding cassette domain-containing protein [K10441; EC 7.5.2.7]
  MVA48_22805: sugar ABC transporter ATP-binding protein [K10441; EC 7.5.2.7]
  pstS (MVA48_18285): phosphate ABC transporter substrate-binding protein PstS [K02040]
  MVA48_18295: PstS family phosphate ABC transporter substrate-binding protein [K02040]
  pstC (MVA48_18280): phosphate ABC transporter permease subunit PstC [K02037]
  MVA48_18305: ABC transporter permease subunit [K02037]
  pstA (MVA48_18275): phosphate ABC transporter permease PstA [K02038]
  pstA (MVA48_18310): phosphate ABC transporter permease PstA [K02038]
  pstB (MVA48_18315): phosphate ABC transporter ATP-binding protein PstB [K02036; EC 7.3.2.1]
  MVA48_22305: glutamate ABC transporter substrate-binding protein [K10005]
  MVA48_22300: ABC transporter permease subunit [K10006]
  MVA48_22290: amino acid ABC transporter permease [K10007]
  MVA48_22310: amino acid ABC transporter ATP-binding protein [K10008; EC 7.4.2.1]
  MVA48_14175: ABC transporter substrate-binding protein [K01999]
  MVA48_05610: branched-chain amino acid ABC transporter permease [K01997]
  MVA48_07500: branched-chain amino acid ABC transporter permease [K01997]
  MVA48_14165: branched-chain amino acid ABC transporter permease [K01997]
  MVA48_05615: branched-chain amino acid ABC transporter permease [K01998]
  MVA48_14170: branched-chain amino acid ABC transporter permease [K01998]
  MVA48_14155: ABC transporter ATP-binding protein [K01995]
  MVA48_14160: ABC transporter ATP-binding protein [K01996]
  MVA48_23120: ABC transporter ATP-binding protein [K01996]
  MVA48_11125: ABC transporter substrate-binding protein [K15580]
  MVA48_12925: ABC transporter substrate-binding protein [K15580]
  MVA48_11120: ABC transporter permease [K15581]
  MVA48_11115: ABC transporter permease [K15582]
  MVA48_11110: ABC transporter ATP-binding protein [K15583]
  MVA48_11085: ATP-binding cassette domain-containing protein [K10823]
  MVA48_11105: dipeptide ABC transporter ATP-binding protein [K10823]
  MVA48_14940: ABC transporter ATP-binding protein [K10823]
  MVA48_11080: ABC transporter family substrate-binding protein [K13889]
  MVA48_11100: ABC transporter permease [K13890]
  MVA48_11095: ABC transporter permease [K13891]
  MVA48_17255: ABC transporter substrate-binding protein [K25287]
  MVA48_09740: iron-siderophore ABC transporter substrate-binding protein [K25286]
  MVA48_17080: iron-siderophore ABC transporter substrate-binding protein [K25286]
  MVA48_17275: iron ABC transporter permease [K23186]
  MVA48_17265: iron ABC transporter permease [K23187]
  MVA48_17260: ABC transporter ATP-binding protein [K23188; EC 7.2.2.17, 7.2.2.-]
  MVA48_08190: metal ABC transporter substrate-binding protein [K09815]
  MVA48_09125: metal ABC transporter substrate-binding protein [K09815]
  MVA48_08200: metal ABC transporter permease [K09816]
  MVA48_08195: metal ABC transporter ATP-binding protein [K09817; EC 7.2.2.20]
  MVA48_09075: energy-coupling factor ABC transporter permease [K02007]
  MVA48_21715: energy-coupling factor ABC transporter permease [K02007]
  cbiQ (MVA48_09085): cobalt ECF transporter T component CbiQ [K02008]
  cbiQ (MVA48_21705): cobalt ECF transporter T component CbiQ [K02008]
  MVA48_09090: ATP-binding cassette domain-containing protein [K02006]
  MVA48_21700: energy-coupling factor ABC transporter ATP-binding protein [K02006]
  MVA48_08725: biotin transporter BioY [K03523]
  MVA48_08730: ATP-binding cassette domain-containing protein [K16784; EC 7.6.2.-]
  MVA48_15870: energy-coupling factor transporter transmembrane protein EcfT [K16785]
  MVA48_20040: ABC transporter ATP-binding protein [K09691; EC 7.5.2.14]
  ftsX (MVA48_10565): permease-like cell division protein FtsX [K09811]
  ftsE (MVA48_10570): cell division ATP-binding protein FtsE [K09812]
  cydC (MVA48_00955): thiol reductant ABC exporter subunit CydC [K16014]
